Arginine and proline metabolism - Endozoicomonas sp. SCSIO W0465
KEGG pathway enw00330
Organism: Endozoicomonas sp. SCSIO W0465 (Prokaryotes > Bacteria > other Gammaproteobacteria > Endozoicomonas)
Derived from the reference map by orthology, which does not show that the pathway is active here.
Class: Metabolism > Amino acid metabolism

Polyamine biosynthesis, arginine => agmatine => putrescine => spermidine (module M00133, complete in this genome):
(1) L-Arginine => Agmatine. L-Arginine <=> Agmatine + CO2 (R00566, EC 4.1.1.19). Catalysed by arginine decarboxylase: MJO57_27025; arginine decarboxylase: speA (MJO57_00350).
(2) Agmatine => Putrescine. Agmatine + H2O <=> Putrescine + Urea (R01157, EC 3.5.3.11). Catalysed by agmatinase: speB (MJO57_26500).
(3) New starting compound: S-Adenosyl-L-methionine => S-Adenosylmethioninamine. S-Adenosyl-L-methionine + H+ <=> S-Adenosylmethioninamine + CO2 (R00178, EC 4.1.1.50). Catalysed by S-adenosylmethionine decarboxylase: MJO57_00345.
(4) S-Adenosylmethioninamine + Putrescine => Spermidine. S-Adenosylmethioninamine + Putrescine <=> 5'-Methylthioadenosine + Spermidine (R01920, EC 2.5.1.16). Catalysed by spermidine synthase: speE (MJO57_00355).

Proline biosynthesis, glutamate => proline (module M00015, complete in this genome):
(1) L-Glutamate => L-Glutamyl 5-phosphate. ATP + L-Glutamate <=> ADP + L-Glutamyl 5-phosphate (R00239, EC 2.7.2.11). Catalysed by glutamate 5-kinase: proB (MJO57_03430).
(2) L-Glutamyl 5-phosphate => L-Glutamate 5-semialdehyde. L-Glutamate 5-semialdehyde + Orthophosphate + NADP+ <=> L-Glutamyl 5-phosphate + NADPH + H+ (R03313, EC 1.2.1.41). Catalysed by glutamate-5-semialdehyde dehydrogenase: MJO57_07070.
(3) L-Glutamate 5-semialdehyde <=> (S)-1-Pyrroline-5-carboxylate. L-Glutamate 5-semialdehyde <=> (S)-1-Pyrroline-5-carboxylate + H2O (R03314). Non-enzymatic.
(4) (S)-1-Pyrroline-5-carboxylate <=> L-Proline. L-Proline + NADP+ <=> (S)-1-Pyrroline-5-carboxylate + NADPH + H+ (R01251, EC 1.5.1.2). Catalysed by pyrroline-5-carboxylate reductase: proC (MJO57_31635).

Proline degradation, proline => glutamate (module M00970, complete in this genome):
(1) L-Proline => (S)-1-Pyrroline-5-carboxylate. L-Proline + Quinone <=> (S)-1-Pyrroline-5-carboxylate + Hydroquinone (R01253, EC 1.5.5.2). Catalysed by RHH-type transcriptional regulator, proline utilization regulon repressor / proline dehydrogenase / delta 1-pyrroline-5-carboxylate dehydrogenase: putA (MJO57_04170).
(2) (S)-1-Pyrroline-5-carboxylate <=> L-Glutamate 5-semialdehyde. L-Glutamate 5-semialdehyde <=> (S)-1-Pyrroline-5-carboxylate + H2O (R03314). Non-enzymatic.
(3) L-Glutamate 5-semialdehyde => L-Glutamate. L-Glutamate 5-semialdehyde + NADP+ + H2O <=> L-Glutamate + NADPH + H+ (R13148, EC 1.2.1.88). Catalysed by RHH-type transcriptional regulator, proline utilization regulon repressor / proline dehydrogenase / delta 1-pyrroline-5-carboxylate dehydrogenase: putA.

Arginine succinyltransferase pathway, arginine => glutamate (module M00879, partly present):
(1) L-Arginine => N2-Succinyl-L-arginine. Succinyl-CoA + L-Arginine <=> CoA + N2-Succinyl-L-arginine (R00832, EC 2.3.1.109). Catalysed by arginine N-succinyltransferase: astA (MJO57_04565).
(2) N2-Succinyl-L-arginine => N2-Succinyl-L-ornithine. N2-Succinyl-L-arginine + 2 H2O <=> N2-Succinyl-L-ornithine + CO2 + 2 Ammonia (R04189, EC 3.5.3.23). Catalysed by succinylarginine dihydrolase: astB (MJO57_04575).
(3) N2-Succinyl-L-ornithine => N-Succinyl-L-glutamate 5-semialdehyde. N2-Succinyl-L-ornithine + 2-Oxoglutarate <=> N-Succinyl-L-glutamate 5-semialdehyde + L-Glutamate (R04217, EC 2.6.1.81). Catalysed by succinylornithine aminotransferase: MJO57_04415.
(4) N-Succinyl-L-glutamate 5-semialdehyde => N-Succinyl-L-glutamate. N-Succinyl-L-glutamate 5-semialdehyde + NAD+ + H2O <=> N-Succinyl-L-glutamate + NADH + H+ (R05049, EC 1.2.1.71). Catalysed by succinylglutamic semialdehyde dehydrogenase: astD (MJO57_04570).
(5) N-Succinyl-L-glutamate => L-Glutamate. Reaction R00411. No gene is listed for this step.

Further reactions:
* gamma-L-Glutamylputrescine => gamma-Glutamyl-gamma-aminobutyraldehyde. gamma-L-Glutamylputrescine + H2O + Oxygen <=> gamma-Glutamyl-gamma-aminobutyraldehyde + Ammonia + Hydrogen peroxide (R07415, EC 1.4.3.-). Catalysed by gamma-glutamylputrescine oxidase: MJO57_09460, MJO57_23575.
* (S)-1-Pyrroline-5-carboxylate <=> L-Proline. L-Proline + NAD+ <=> (S)-1-Pyrroline-5-carboxylate + NADH + H+ (R01248, EC 1.5.1.2). Catalysed by pyrroline-5-carboxylate reductase: proC.
* Putrescine => N-Acetylputrescine. Acetyl-CoA + Putrescine <=> CoA + N-Acetylputrescine (R01154, EC 2.3.1.57). Catalysed by diamine N-acetyltransferase: speG (MJO57_17485).
* L-Glutamate 5-semialdehyde => L-Glutamate. L-Glutamate 5-semialdehyde + NAD+ + H2O <=> L-Glutamate + NADH + H+ (R00245, EC 1.2.1.88). Catalysed by RHH-type transcriptional regulator, proline utilization regulon repressor / proline dehydrogenase / delta 1-pyrroline-5-carboxylate dehydrogenase: putA.
* (S)-1-Pyrroline-5-carboxylate => L-Glutamate. (S)-1-Pyrroline-5-carboxylate + NAD+ + 2 H2O <=> L-Glutamate + NADH + H+ (R00707, EC 1.2.1.88). Catalysed by RHH-type transcriptional regulator, proline utilization regulon repressor / proline dehydrogenase / delta 1-pyrroline-5-carboxylate dehydrogenase: putA.
* L-1-Pyrroline-3-hydroxy-5-carboxylate => Hydroxyproline. Hydroxyproline + NAD+ <=> L-1-Pyrroline-3-hydroxy-5-carboxylate + NADH + H+ (R03291, EC 1.5.1.2). Catalysed by pyrroline-5-carboxylate reductase: proC.
* L-1-Pyrroline-3-hydroxy-5-carboxylate => Hydroxyproline. Hydroxyproline + NADP+ <=> L-1-Pyrroline-3-hydroxy-5-carboxylate + NADPH + H+ (R03293, EC 1.5.1.2). Catalysed by pyrroline-5-carboxylate reductase: proC.
* L-4-Hydroxyglutamate semialdehyde => L-erythro-4-Hydroxyglutamate. L-erythro-4-Hydroxyglutamate + NADH + H+ <=> L-4-Hydroxyglutamate semialdehyde + NAD+ + H2O (R05051, EC 1.2.1.88). Catalysed by RHH-type transcriptional regulator, proline utilization regulon repressor / proline dehydrogenase / delta 1-pyrroline-5-carboxylate dehydrogenase: putA.
* L-erythro-4-Hydroxyglutamate => (4R)-4-Hydroxy-2-oxoglutarate. L-erythro-4-Hydroxyglutamate + 2-Oxoglutarate <=> (4R)-4-Hydroxy-2-oxoglutarate + L-Glutamate (R05052, EC 2.6.1.1). Catalysed by aspartate aminotransferase: MJO57_08320, MJO57_13665.
* L-1-Pyrroline-3-hydroxy-5-carboxylate => L-erythro-4-Hydroxyglutamate. L-1-Pyrroline-3-hydroxy-5-carboxylate + NAD+ + 2 H2O <=> L-erythro-4-Hydroxyglutamate + NADH + H+ (R04444, EC 1.2.1.88). Catalysed by RHH-type transcriptional regulator, proline utilization regulon repressor / proline dehydrogenase / delta 1-pyrroline-5-carboxylate dehydrogenase: putA.
* L-1-Pyrroline-3-hydroxy-5-carboxylate => L-erythro-4-Hydroxyglutamate. L-1-Pyrroline-3-hydroxy-5-carboxylate + NADP+ + 2 H2O <=> L-erythro-4-Hydroxyglutamate + NADPH + H+ (R04445, EC 1.2.1.88). Catalysed by RHH-type transcriptional regulator, proline utilization regulon repressor / proline dehydrogenase / delta 1-pyrroline-5-carboxylate dehydrogenase: putA.
* Peptide => L-Proline. Peptide + H2O <=> L-Proline + Peptide (R00135, EC 3.4.11.5). Catalysed by proline iminopeptidase: pip (MJO57_25150).

Modules complete in this genome:
* Polyamine biosynthesis, arginine => agmatine => putrescine => spermidine (M00133)
* Proline biosynthesis, glutamate => proline (M00015)
* Proline degradation, proline => glutamate (M00970)
